Organism: Diaporthe helianthi. Proteins placed by automatic annotation (unreviewed entries).

Sub-pathway: L-glutamate from 2-oxoglutarate and L-glutamine (NAD(+) route)
Step 1 of 1: glutamate synthase (NADH) (EC 1.4.1.14). Genes: DHEL01_v206777 (A0A2P5HX60)
  2 L-glutamate + NAD(+) = L-glutamine + 2-oxoglutarate + NADH + H(+) [RHEA:13753]

Pathway: L-glutamate biosynthesis via GLT pathway (amino-acid biosynthesis) in Diaporthe helianthi.
